Organism: Cucumis sativus
Source: MapMan bin assignment (MapMan store resource 536)

Genes assigned to this bin (4):
csav3_4g030020, csav3_7g000440, csav3_7g000450, csav3_7g000460

MapMan bin: Carbohydrate metabolism > sorbitol metabolism > aldose 6-phosphate reductase
Identifier: 3.5.1
Parent bin: Carbohydrate metabolism > sorbitol metabolism
